A KEGG organism pathway
Organism: Labilibaculum antarcticum (Prokaryotes > Bacteria > Bacteroidota > Labilibaculum)
Projected from a reference pathway through KEGG orthologs, so not all of it need apply to this organism.

[Interactions and regulation (reference wiring, genes placed by orthology)]
Orthophosphate is linked to ALGA_0171 [phoR] group (ALGA_0171 [phoR], ALGA_1112 [phoR], ALGA_1824 [phoR], ALGA_2245 [phoR], ALGA_3430 [phoR], ALGA_3742 [phoR]) (relation type not given).
L-Fucose is linked to ALGA_3354 [fusK] (relation type not given).
ALGA_3374 [cusR] induces expression of ALGA_4129 [cusB]/ALGA_4397 [cusB] and ALGA_4131 [cusA]/ALGA_4395 [cusA].
ALGA_3353 [liaR] induces expression of ALGA_3353 [liaR].
Zinc cation/Lead is linked to ALGA_1755 [zraS] (relation type not given).

[Genes]
ALGA_1221: cytochrome c oxidase cbb3-type subunit III [K00406]
ALGA_1220: cytochrome c oxidase cbb3-type subunit IV [K00407]
ALGA_3405: cytochrome ubiquinol oxidase subunit I [K00425; EC 7.1.1.7]
ALGA_3404: cytochrome D ubiquinol oxidase subunit II [K00426; EC 7.1.1.7]
ALGA_0834: chemotaxis protein CheR [K00575; EC 2.1.1.80]
ALGA_2746: chemotaxis protein CheR [K00575; EC 2.1.1.80]
ALGA_2263: acetyl-CoA acetyltransferase [K00626; EC 2.3.1.9]
ALGA_3855: 3-ketoacyl-CoA thiolase [K00626; EC 2.3.1.9]
ALGA_2253: branched-chain amino acid dehydrogenase [K01034; EC 2.8.3.8, 2.8.3.9]
ALGA_2262: succinyl-CoA--3-ketoacid-CoA transferase [K01035; EC 2.8.3.8, 2.8.3.9]
ALGA_0334: alkaline phosphatase [K01077; EC 3.1.3.1]
ALGA_1602: alkaline phosphatase [K01077; EC 3.1.3.1]
ALGA_0479: glycosyl hydrolase family 5 [K01179; EC 3.2.1.4]
ALGA_2735: hypothetical protein [K01179; EC 3.2.1.4]
ALGA_4293: glycoside hydrolase family 5 [K01179; EC 3.2.1.4]
ALGA_2867: glutaminase A [K01425; EC 3.5.1.2]
ALGA_0598: citrate lyase subunit alpha [K01643; EC 2.8.3.10]
ALGA_3101: citrate lyase subunit alpha [K01643; EC 2.8.3.10]
ALGA_0599: citrate lyase ACP [K01644; EC 4.1.3.34]
ALGA_3100: hypothetical protein [K01644; EC 4.1.3.34]
ALGA_3099: citrate lyase subunit gamma (acyl carrier protein) [K01646]
ALGA_0511: UDP-N-acetylglucosamine 2-epimerase [K01791; EC 5.1.3.14]
ALGA_3103: hypothetical protein [K01910; EC 6.2.1.22]
ALGA_2083: glutamine synthetase [K01915; EC 6.3.1.2]
ALGA_2176: glutamine synthetase [K01915; EC 6.3.1.2]
ALGA_0489: hypothetical protein [K01991]
ALGA_4353: sugar transporter [K01991]
ALGA_0476: phosphate ABC transporter substrate-binding protein [K02040]
ALGA_3748: phosphate ABC transporter substrate-binding protein PstS [K02040]
ALGA_0001: chromosomal replication initiator protein [K02313]
ALGA_0512: UDP-N-acetyl-D-mannosaminuronic acid dehydrogenase [K02472; EC 1.1.1.336]
ALGA_0864: Nif-specific regulatory protein [K02584]
ALGA_1839: RNA polymerase sigma-54 factor [K03092]
ALGA_0835: hypothetical protein [K03412; EC 3.1.1.61, 3.5.1.44]
ALGA_0211: nitrogen regulatory protein P-II 1 [K04751]
ALGA_2954: deoxyribonuclease HsdR [K04771; EC 3.4.21.107]
ALGA_1687: fimbrial chaperone protein [K07346]
ALGA_0171: two-component sensor histidine kinase [K07636; EC 2.7.13.3]
ALGA_1112: sensory box histidine kinase [K07636; EC 2.7.13.3]
ALGA_1824: two-component sensor histidine kinase [K07636; EC 2.7.13.3]
ALGA_2245: two-component sensor histidine kinase [K07636; EC 2.7.13.3]
ALGA_3430: two-component sensor histidine kinase [K07636; EC 2.7.13.3]
ALGA_3742: hypothetical protein [K07636; EC 2.7.13.3]
ALGA_3374: two-component system, OmpR family, copper resistance phosphate regulon response regulator CusR [K07665]
ALGA_0202: hypothetical protein [K07679; EC 2.7.13.3]
ALGA_1528: DNA-binding response regulator [K07692]
ALGA_1755: hypothetical protein [K07709; EC 2.7.13.3]
ALGA_4131: cation transporter [K07787]
ALGA_4395: cation transporter [K07787]
ALGA_4129: hypothetical protein [K07798]
ALGA_4397: metal transporter [K07798]
ALGA_4229: MFS transporter [K08177]
ALGA_3353: two-component system, NarL family, response regulator LiaR [K11618]
ALGA_2489: TRAP-type transport system periplasmic protein [K11688]
ALGA_2488: TRAP-type transport system small permease protein [K11689]
ALGA_2487: TRAP-type transport system large permease protein [K11690]
ALGA_0021: hypothetical protein [K12340]
ALGA_0706: hypothetical protein [K12340]
ALGA_0723: hypothetical protein [K12340]
ALGA_0825: hypothetical protein [K12340]
ALGA_1475: hypothetical protein [K12340]
ALGA_1834: hypothetical protein [K12340]
ALGA_1979: hypothetical protein [K12340]
ALGA_3935: transporter [K12340]
ALGA_1540: chemotaxis protein CheB [K13924; EC 2.1.1.80, 3.1.1.61]
ALGA_3102: hypothetical protein [K13927; EC 2.7.7.61, 2.4.2.52]
ALGA_1219: bifunctional cbb3-type cytochrome c oxidase subunit I/II [K15862; EC 7.1.1.9]
ALGA_0488: hypothetical protein [K16692; EC 2.7.10.3]
ALGA_4352: tyrosine protein kinase [K16692; EC 2.7.10.3]
ALGA_3671: methionine sulfoxide reductase heme-binding subunit [K17247]
ALGA_3354: two-component sensor histidine kinase [K20263; EC 2.7.13.3]
ALGA_0833: hypothetical protein [K20974; EC 2.7.13.3]
ALGA_0060: RNA polymerase sigma-70 factor [K23514]
ALGA_1611: RNA polymerase sigma-70 factor [K23514]
ALGA_4019: phosphotyrosine protein phosphatase [K25307; EC 3.1.3.48]

Name of this pathway: Two-component system - Labilibaculum antarcticum
KEGG pathway mbas02020
Class: Environmental Information Processing > Signal transduction
